Pathway: Mannose type O-glycan biosynthesis - Cryptococcus bacillisporus
KEGG pathway cbas00515
Organism: Cryptococcus bacillisporus (Eukaryotes > Fungi > Basidiomycetes > Tremellomycetes)
Derived from the reference map by orthology, which does not show that the pathway is active here.
Class: Metabolism > Glycan biosynthesis and metabolism

Reactions:
- Dolichyl phosphate D-mannose + [Protein]-L-serine => (Man)1 (Ser/Thr)1. Dolichyl phosphate D-mannose + [Protein]-L-serine <=> Dolichyl phosphate + G13027 (R07620, EC 2.4.1.109). Catalysed by dolichyl-phosphate-mannose-protein mannosyltransferase: I312_100542 (91980590), I312_103455 (91983500), I312_103622 (91983667).
